L-serine biosynthesis in Microbulbifer rhizosphaerae

Class: Amino-acid biosynthesis. Proteins placed by automatic annotation (unreviewed entries).

Sub-pathway: L-serine from 3-phospho-D-glycerate
Step 1 of 3: phosphoglycerate dehydrogenase (EC 1.1.1.95); 2-oxoglutarate reductase (EC 1.1.1.399). Genes: FHS09_004190 (A0A7W4WFN3)
  (2R)-3-phosphoglycerate + NAD(+) = 3-phosphooxypyruvate + NADH + H(+) [RHEA:12641]
  (R)-2-hydroxyglutarate + NAD(+) = 2-oxoglutarate + NADH + H(+) [RHEA:49612]
Step 2 of 3: phosphoserine transaminase (EC 2.6.1.52). Genes: serC (FHS09_001209, A0A7W4WA25)
  O-phospho-L-serine + 2-oxoglutarate = 3-phosphooxypyruvate + L-glutamate [RHEA:14329]
  4-(phosphooxy)-L-threonine + 2-oxoglutarate = (R)-3-hydroxy-2-oxo-4-phosphooxybutanoate + L-glutamate [RHEA:16573]
Step 3 of 3: phosphoserine phosphatase (EC 3.1.3.3). Genes: FHS09_003494 (A0A7W4WEA1)
  O-phospho-L-serine + H2O = L-serine + phosphate [RHEA:21208]
  O-phospho-D-serine + H2O = D-serine + phosphate [RHEA:24873]
